Organism: Streptococcus canis. Proteins placed by automatic annotation (unreviewed entries).

Sub-pathway: L-isoleucine from 2-oxobutanoate
Step 4 of 4: branched-chain-amino-acid transaminase (EC 2.6.1.42). Genes: ilvE (FMV2238Y02_06030, A0A3P5Y5S7)
  L-isoleucine + 2-oxoglutarate = (S)-3-methyl-2-oxopentanoate + L-glutamate [RHEA:24801]
  L-leucine + 2-oxoglutarate = 4-methyl-2-oxopentanoate + L-glutamate [RHEA:18321]
  L-valine + 2-oxoglutarate = 3-methyl-2-oxobutanoate + L-glutamate [RHEA:24813]

Pathway: L-isoleucine biosynthesis (amino-acid biosynthesis) in Streptococcus canis.
